Organism: Temnothorax longispinosus. Proteins placed by automatic annotation (unreviewed entries).

Member: glycerol-3-phosphate dehydrogenase (NAD(+)) (EC 1.1.1.8). Genes: DBV15_02075 (A0A4S2KLV7)
  sn-glycerol 3-phosphate + NAD(+) = dihydroxyacetone phosphate + NADH + H(+) [RHEA:11092]

Pathway: alpha-glycerophosphate cycle (phospholipid metabolism) in Temnothorax longispinosus.
